DTTP biosynthesis in Pseudomonas kielensis

Class: Pyrimidine metabolism. Proteins placed by automatic annotation (unreviewed entries).

Member: thymidylate synthase (EC 2.1.1.45). Genes: thyA (H7995_05035, A0A7X1GAZ8)
  dUMP + (6R)-5,10-methylene-5,6,7,8-tetrahydrofolate = 7,8-dihydrofolate + dTMP [RHEA:12104]
